MapMan bin: Lipid metabolism > sphingolipid biosynthesis > serine C-palmitoyltransferase complex > catalytic subunit LCB2
Species: Tarenaya hassleriana
Database: MapMan bin assignment (PLAZA 5.0)
Identifier: 5.4.1.2
Parent bin: Lipid metabolism > sphingolipid biosynthesis > serine C-palmitoyltransferase complex

Genes assigned to this bin (1):
- THA.LOC104798919
